Target: Tnfrsf4
Organism: Rattus norvegicus (translated from human by orthology)
Evidence: text mining, prediction, high-throughput screens or automatic expansion of pathway diagrams; not curated as such by hand
Identifier: P15725
Protein name: Tumor necrosis factor receptor superfamily member 4

Text-mined or predicted regulation:
- Ets1 regulates transcription of Tnfrsf4 [ARACNe-GTEx, PAZAR, DoRothEA confidence D; PMID 20019798]
- Nfkb1 induces transcription of Tnfrsf4 [ExTRI; PMID 17641042]
- Rela induces transcription of Tnfrsf4 [ExTRI; PMID 17641042]
- Sp3 induces transcription of Tnfrsf4 [ExTRI; PMID 17641042]
- Transcription factors without a cited paper, each regulates transcription of Tnfrsf4: Egr1, Fos [PAZAR, DoRothEA confidence D]